AMP biosynthesis via de novo pathway in Lactobacillus psittaci DSM 15354

Class: Purine metabolism. Proteins placed by automatic annotation (unreviewed entries).

Sub-pathway: AMP from IMP
Step 1 of 2: adenylosuccinate synthase (EC 6.3.4.4). Genes: purA (FC23_GL001204, A0A0R1S1U1)
  IMP + L-aspartate + GTP = N(6)-(1,2-dicarboxyethyl)-AMP + GDP + phosphate + 2 H(+) [RHEA:15753]
Step 2 of 2: adenylosuccinate lyase (EC 4.3.2.2). Genes: FC23_GL001205 (A0A0R1S1G7)
  (2S)-2-[5-amino-1-(5-phospho-beta-D-ribosyl)imidazole-4-carboxamido]succinate = 5-amino-1-(5-phospho-beta-D-ribosyl)imidazole-4-carboxamide + fumarate [RHEA:23920]
  N(6)-(1,2-dicarboxyethyl)-AMP = fumarate + AMP [RHEA:16853]
